# Degradation of flavonoids - Pseudomonas gorinensis
KEGG pathway psk00946
Organism: Pseudomonas gorinensis (Prokaryotes > Bacteria > other Gammaproteobacteria > Pseudomonas)
The steps and any description are KEGG's general ones. This genome's genes are matched to them by orthology.
Class: Metabolism > Biosynthesis of other secondary metabolites

Flavonoids are polyphenolic compounds with the C6-C3-C6 skeleton structure. Natural flavonoids, including their O-glycoside and C-glycoside forms, are synthesized as plant secondary metabolites and thus ubiquitously found in foods of plant origin. Because of the potential health benefits of dietary flavonoids, there has been much interest in characterizing the involvement of gut microbiome and identifying key metabolites and their interactions. For example, equol metabolized from soy products is known to have estrogenic activity.

[Reactions]
* Naringenin <=> 5,7,8-Trihydroxy-2-(4-hydroxyphenyl)-2,3-dihydro-4H-chromen-4-one (R13074). Catalysed by naringenin degradation protein FdeD: U771_11420; naringenin degradation protein FdeE: U771_11515.
* 5,7,8-Trihydroxy-2-(4-hydroxyphenyl)-2,3-dihydro-4H-chromen-4-one <=> (2E,4E)-2,4-Dihydroxy-4-[6-(4-hydroxyphenyl)-2,4-dioxodihydro-2H-pyran-3(4H)-ylidene]but-2-enoate (R13075). Catalysed by naringenin degradation protein FdeC: U771_11415; naringenin degradation protein FdeH: U771_11470.
* (2E,4E)-2,4-Dihydroxy-4-[6-(4-hydroxyphenyl)-2,4-dioxodihydro-2H-pyran-3(4H)-ylidene]but-2-enoate => Oxaloacetate + 5-(4-Hydroxyphenyl)-3-oxovalero-delta-lactone. (2E,4E)-2,4-Dihydroxy-4-[6-(4-hydroxyphenyl)-2,4-dioxodihydro-2H-pyran-3(4H)-ylidene]but-2-enoate + H2O <=> 5-(4-Hydroxyphenyl)-3-oxovalero-delta-lactone + Oxaloacetate (R13076). Catalysed by naringenin degradation protein FdeJ: U771_11480.
* 5-(4-Hydroxyphenyl)-3-oxovalero-delta-lactone => 5-Hydroxy-5-(4-hydroxyphenyl)-3-oxopentanoate. 5-(4-Hydroxyphenyl)-3-oxovalero-delta-lactone + H2O <=> 5-Hydroxy-5-(4-hydroxyphenyl)-3-oxopentanoate (R13077). Catalysed by naringenin degradation protein FdeB: U771_11405.
* 5-Hydroxy-5-(4-hydroxyphenyl)-3-oxopentanoate => 4-Hydroxy-4-(4-hydroxyphenyl)-butan-2-one. 5-Hydroxy-5-(4-hydroxyphenyl)-3-oxopentanoate <=> 4-Hydroxy-4-(4-hydroxyphenyl)-butan-2-one + CO2 (R13078). Catalysed by naringenin degradation protein FdeI: U771_11475.
* 4-Hydroxy-4-(4-hydroxyphenyl)-butan-2-one => 4-Hydroxycinnamoylmethane. 4-Hydroxy-4-(4-hydroxyphenyl)-butan-2-one <=> 4-Hydroxycinnamoylmethane + H2O (R13079). Catalysed by naringenin degradation protein FdeI: U771_11475.
* Daidzin => Daidzein. Daidzin + H2O <=> Daidzein + beta-D-Glucose (R13051, EC 3.2.1.21). Catalysed by beta-glucosidase: U771_06715, U771_08130, U771_21415.
* Genistin => Genistein. Genistin + H2O <=> Genistein + beta-D-Glucose (R13052, EC 3.2.1.21). Catalysed by beta-glucosidase: U771_06715, U771_08130, U771_21415.
* Isoquercitrin => Quercetin. Isoquercitrin + H2O <=> Quercetin + beta-D-Glucose (R13065, EC 3.2.1.21). Catalysed by beta-glucosidase: U771_06715, U771_08130, U771_21415.
* Naringenin 7-O-beta-D-glucoside => Naringenin. Naringenin 7-O-beta-D-glucoside + H2O <=> Naringenin + beta-D-Glucose (R13081, EC 3.2.1.21). Catalysed by beta-glucosidase: U771_06715, U771_08130, U771_21415.

[Compounds on the reference map, across all species]
Oxaloacetate; Quercetin; Naringenin; 4-Hydroxyphenylacetate; Phloretin; Dihydrokaempferol; 3,4-Dihydroxyphenylacetate; Apigenin; Luteolin; Taxifolin; Phloretate; Phloroglucinol; Isoquercitrin; Rutin; Eriodictyol; Kaempferol; Genistein; Naringenin 7-O-beta-D-glucoside; Genistin; Naringin; Daidzein; Daidzin; 3,4-Dihydroxyphenylpropanoate; Puerarin; 4-Hydroxycinnamoylmethane; Equol; Dihydrogenistein; Alphitonin; Maesopsin; (R)-Dihydrodaidzein; (S)-Dihydrodaidzein; (3S,4R)-Tetrahydrodaidzein; O-Desmethylangolensin; 6'-Hydroxy-O-desmethylangolensin; 3-Hydroxyphloretin; 5,7,8-Trihydroxy-2-(4-hydroxyphenyl)-2,3-dihydro-4H-chromen-4-one; (2E,4E)-2,4-Dihydroxy-4-[6-(4-hydroxyphenyl)-2,4-dioxodihydro-2H-pyran-3(4H)-ylidene]but-2-enoate; 5-(4-Hydroxyphenyl)-3-oxovalero-delta-lactone; 5-Hydroxy-5-(4-hydroxyphenyl)-3-oxopentanoate; 4-Hydroxy-4-(4-hydroxyphenyl)-butan-2-one

[Related pathways]
* Citrate cycle (TCA cycle)
